L-arginine biosynthesis in Trypanosoma cruzi marinkellei

Class: Amino-acid biosynthesis. Proteins placed by automatic annotation (unreviewed entries).

Sub-pathway: carbamoyl phosphate from bicarbonate
Step 1 of 1: carbamoyl-phosphate synthase (glutamine-hydrolyzing) (EC 6.3.5.5); carbamoyl-phosphate synthase (ammonia) (EC 6.3.4.16). Genes: MOQ_008873 (K2MYH5)
  hydrogencarbonate + L-glutamine + 2 ATP + H2O = carbamoyl phosphate + L-glutamate + 2 ADP + phosphate + 2 H(+) [RHEA:18633]
  hydrogencarbonate + NH4(+) + 2 ATP = carbamoyl phosphate + 2 ADP + phosphate + 2 H(+) [RHEA:18029]
